Cysteine and methionine metabolism - Halomonas beimenensis
KEGG pathway hbe00270
Organism: Halomonas beimenensis (Prokaryotes > Bacteria > other Gammaproteobacteria > Halomonas)
Projected from a reference pathway through KEGG orthologs, so not all of it need apply to this organism.
Class: Metabolism > Amino acid metabolism

[Cysteine biosynthesis, serine => cysteine (module M00021, complete in this genome)]
(1) L-Serine <=> O-Acetyl-L-serine. L-Serine + Acetyl-CoA <=> O-Acetyl-L-serine + CoA (R00586, EC 2.3.1.30). Catalysed by serine O-acetyltransferase: cysE (BEI_0421).
(2) O-Acetyl-L-serine + Hydrogen sulfide => L-Cysteine. O-Acetyl-L-serine + Hydrogen sulfide <=> L-Cysteine + Acetate (R00897, EC 2.5.1.47). Catalysed by cysteine synthase: cysK1 (BEI_1431), cysK2 (BEI_2292).

[Methionine biosynthesis, aspartate => homoserine => methionine (module M00017, partly present)]
(1) L-Aspartate => 4-Phospho-L-aspartate. ATP + L-Aspartate <=> ADP + 4-Phospho-L-aspartate (R00480, EC 2.7.2.4). Catalysed by aspartate kinase: lysC2 (BEI_3150); bifunctional aspartokinase / homoserine dehydrogenase 1: lysC1 (BEI_2320).
(2) 4-Phospho-L-aspartate => L-Aspartate 4-semialdehyde. L-Aspartate 4-semialdehyde + Orthophosphate + NADP+ <=> 4-Phospho-L-aspartate + NADPH + H+ (R02291, EC 1.2.1.11). Catalysed by aspartate-semialdehyde dehydrogenase: asd (BEI_2120).
(3) L-Aspartate 4-semialdehyde <=> L-Homoserine. L-Homoserine + NAD+ <=> L-Aspartate 4-semialdehyde + NADH + H+ (R01773, EC 1.1.1.3). Catalysed by homoserine dehydrogenase: BEI_3271; bifunctional aspartokinase / homoserine dehydrogenase 1: lysC1. Alternatively: L-Homoserine + NADP+ <=> L-Aspartate 4-semialdehyde + NADPH + H+ (R01775, EC 1.1.1.3). Catalysed by homoserine dehydrogenase: BEI_3271; bifunctional aspartokinase / homoserine dehydrogenase 1: lysC1.
(4) L-Homoserine <=> O-Succinyl-L-homoserine. Succinyl-CoA + L-Homoserine <=> CoA + O-Succinyl-L-homoserine (R01777, EC 2.3.1.46). Catalysed by homoserine O-acetyltransferase/O-succinyltransferase: metX (BEI_0207).
(5) O-Succinyl-L-homoserine => L-Cystathionine. Reaction R03260. No gene is listed for this step.
(6) From the product of step 3: L-Homoserine => O-Phospho-L-homoserine. Reaction R01771. No gene is listed for this step.
(7) O-Phospho-L-homoserine => L-Cystathionine. Reaction R13363. No gene is listed for this step.
(8) L-Cystathionine => L-Homocysteine. L-Cystathionine + H2O <=> L-Homocysteine + Ammonia + Pyruvate (R01286, EC 4.4.1.13). Catalysed by cysteine-S-conjugate beta-lyase: patB (BEI_3292).
(9) L-Homocysteine => L-Methionine. 5-Methyltetrahydrofolate + L-Homocysteine <=> Tetrahydrofolate + L-Methionine (R00946, EC 2.1.1.13). Catalysed by 5-methyltetrahydrofolate--homocysteine methyltransferase: metH (BEI_1818). Alternatively: 5-Methyltetrahydropteroyltri-L-glutamate + L-Homocysteine <=> Tetrahydropteroyltri-L-glutamate + L-Methionine (R04405, EC 2.1.1.14). Catalysed by 5-methyltetrahydropteroyltriglutamate--homocysteine methyltransferase: metE (BEI_0362).

[Cysteine biosynthesis, methionine => cysteine (module M00609, partly present)]
(1) L-Methionine => S-Adenosyl-L-methionine. Orthophosphate + Diphosphate + S-Adenosyl-L-methionine <=> ATP + L-Methionine + H2O (R00177, EC 2.5.1.6). Catalysed by S-adenosylmethionine synthetase: metK (BEI_3482).
(2) S-Adenosyl-L-methionine => S-Adenosyl-L-homocysteine. Reaction R10404. No gene is listed for this step.
(3) S-Adenosyl-L-homocysteine => S-Ribosyl-L-homocysteine. S-Adenosyl-L-homocysteine + H2O <=> S-Ribosyl-L-homocysteine + Adenine (R00194, EC 3.2.2.9). Catalysed by adenosylhomocysteine nucleosidase: mtnN1 (BEI_0546), mtnN2 (BEI_1716).
(4) S-Ribosyl-L-homocysteine => L-Homocysteine. S-Ribosyl-L-homocysteine <=> (S)-4,5-Dihydroxypentane-2,3-dione + L-Homocysteine (R01291, EC 4.4.1.21). Catalysed by S-ribosylhomocysteine lyase: luxS1 (BEI_1338), luxS2 (BEI_1717).
(5) L-Homocysteine => L-Cystathionine. Reaction R10305. No gene is listed for this step.
(6) L-Cystathionine <=> L-Cysteine. Reaction R01001. No gene is listed for this step.

[Further reactions]
- S-Adenosyl-L-methionine => S-Adenosylmethioninamine. S-Adenosyl-L-methionine + H+ <=> S-Adenosylmethioninamine + CO2 (R00178, EC 4.1.1.50). Catalysed by S-adenosylmethionine decarboxylase: speD (BEI_0753).
- S-Adenosylmethioninamine => 5'-Methylthioadenosine. S-Adenosylmethioninamine + Putrescine <=> 5'-Methylthioadenosine + Spermidine (R01920, EC 2.5.1.16). Catalysed by spermidine synthase: speE (BEI_0061).
- 5'-Methylthioadenosine => 5-Methylthio-D-ribose. 5'-Methylthioadenosine + H2O <=> Adenine + 5-Methylthio-D-ribose (R01401, EC 3.2.2.9). Catalysed by adenosylhomocysteine nucleosidase: mtnN1, mtnN2.
- 5'-Methylthioadenosine => S-Methyl-5-thio-D-ribose 1-phosphate. 5'-Methylthioadenosine + Orthophosphate <=> Adenine + S-Methyl-5-thio-D-ribose 1-phosphate (R01402, EC 2.4.2.28). Catalysed by purine-nucleoside/S-methyl-5'-thioadenosine phosphorylase / adenosine deaminase: yfiH (BEI_3323).
- S-Adenosyl-L-homocysteine => L-Homocysteine. S-Adenosyl-L-homocysteine + H2O <=> Adenosine + L-Homocysteine (R00192, EC 3.13.2.1). Catalysed by adenosylhomocysteinase: BEI_3480.
- Methanethiol => L-Methionine. O-Acetyl-L-homoserine + Methanethiol <=> L-Methionine + Acetate (R00651, EC 2.5.1.49). Catalysed by O-acetylhomoserine (thiol)-lyase: metY (BEI_1755).
- 5'-Methylthioadenosine => 5'-S-Methyl-5'-thioinosine. 5'-Methylthioadenosine + H2O <=> 5'-S-Methyl-5'-thioinosine + Ammonia (R09660, EC 3.5.4.31). Catalysed by 5-methylthioadenosine/S-adenosylhomocysteine deaminase: BEI_0270.
- S-Inosyl-L-homocysteine => S-Adenosyl-L-homocysteine. S-Adenosyl-L-homocysteine + H2O <=> S-Inosyl-L-homocysteine + Ammonia (R00193, EC 3.5.4.28). Catalysed by 5-methylthioadenosine/S-adenosylhomocysteine deaminase: BEI_0270.
- L-Homoserine => O-Acetyl-L-homoserine. Acetyl-CoA + L-Homoserine <=> CoA + O-Acetyl-L-homoserine (R01776, EC 2.3.1.31). Catalysed by homoserine O-acetyltransferase/O-succinyltransferase: metX.
- O-Acetyl-L-homoserine => L-Homocysteine. O-Acetyl-L-homoserine + Hydrogen sulfide <=> L-Homocysteine + Acetate (R01287, EC 2.5.1.49). Catalysed by O-acetylhomoserine (thiol)-lyase: metY.
- O-Acetyl-L-homoserine => L-Homocysteine. O-Acetyl-L-homoserine + Thiosulfate + Thioredoxin + H+ <=> L-Homocysteine + Sulfite + Thioredoxin disulfide + Acetate (R02026). Catalysed by O-acetylhomoserine (thiol)-lyase: metY.
- 2-Oxobutanoate <=> (S)-2-Aminobutanoate. (S)-2-Aminobutanoate + 2-Oxoglutarate <=> 2-Oxobutanoate + L-Glutamate (R10991, EC 2.6.1.42). Catalysed by branched-chain amino acid aminotransferase: BEI_0379, BEI_1489.
- (S)-2-Aminobutanoate => gamma-L-Glutamyl-L-2-aminobutyrate. ATP + L-Glutamate + (S)-2-Aminobutanoate <=> ADP + Orthophosphate + gamma-L-Glutamyl-L-2-aminobutyrate (R10993, EC 6.3.2.2). Catalysed by glutamate---cysteine ligase: gshA1 (BEI_2833), gshA2 (BEI_3086).
- O-Succinyl-L-homoserine => L-Homocysteine. O-Succinyl-L-homoserine + Hydrogen sulfide <=> L-Homocysteine + Succinate (R01288, EC 2.5.1.-). Catalysed by O-succinylhomoserine sulfhydrylase: metZ (BEI_2109).
- L-Cysteine <=> Pyruvate. L-Cysteine + H2O <=> Hydrogen sulfide + Pyruvate + Ammonia (R00782, EC 4.4.1.13). Catalysed by cysteine-S-conjugate beta-lyase: patB.
- 3-Sulfino-L-alanine => 3-Sulfinylpyruvate. 3-Sulfino-L-alanine + 2-Oxoglutarate <=> 3-Sulfinylpyruvate + L-Glutamate (R02619, EC 2.6.1.1). Catalysed by aspartate aminotransferase: aspC (BEI_2102).
- Mercaptopyruvate => Pyruvate. Mercaptopyruvate + Thioredoxin <=> Hydrogen sulfide + Pyruvate + Thioredoxin disulfide (R03105, EC 2.8.1.2). Catalysed by thiosulfate/3-mercaptopyruvate sulfurtransferase: BEI_1259, BEI_2785.
- L-Cysteine <=> Mercaptopyruvate. L-Cysteine + 2-Oxoglutarate <=> Mercaptopyruvate + Glutamate (R00896, EC 2.6.1.1). Catalysed by aspartate aminotransferase: aspC.
- L-Cysteate <=> 3-Sulfopyruvate. L-Cysteate + 2-Oxoglutarate <=> 3-Sulfopyruvate + L-Glutamate (R02433, EC 2.6.1.1). Catalysed by aspartate aminotransferase: aspC.
- L-Cysteine <=> D-Cysteine (R00903, EC 5.1.1.10). Catalysed by amino-acid racemase: racD (BEI_2545).
- L-Cystine => Thiocysteine. L-Cystine + H2O <=> Pyruvate + Ammonia + Thiocysteine (R02408, EC 4.4.1.13). Catalysed by cysteine-S-conjugate beta-lyase: patB.
- L-Serine => Dehydroalanine. L-Serine <=> Dehydroalanine + H2O (R00590, EC 4.3.1.17). Catalysed by L-serine dehydratase: BEI_0774.
- O-Phospho-L-serine <=> 3-Phosphonooxypyruvate. O-Phospho-L-serine + 2-Oxoglutarate <=> 3-Phosphonooxypyruvate + L-Glutamate (R04173, EC 2.6.1.52). Catalysed by phosphoserine aminotransferase: serC (BEI_1616).
- 3-Phosphonooxypyruvate <=> 3-Phospho-D-glycerate. 3-Phospho-D-glycerate + NAD+ <=> 3-Phosphonooxypyruvate + NADH + H+ (R01513, EC 1.1.1.95). Catalysed by D-3-phosphoglycerate dehydrogenase / 2-oxoglutarate reductase: serA (BEI_0051).
- O-Phospho-L-serine => L-Cysteine. O-Phospho-L-serine + Hydrogen sulfide <=> L-Cysteine + Orthophosphate (R07274, EC 2.5.1.47). Catalysed by cysteine synthase: cysK1, cysK2.
- O-Acetyl-L-serine => S-Sulfo-L-cysteine. O-Acetyl-L-serine + Thiosulfate <=> S-Sulfo-L-cysteine + Acetate (R03132, EC 2.5.1.144). Catalysed by S-sulfo-L-cysteine synthase (O-acetyl-L-serine-dependent): cysM (BEI_1295).
- L-Methionine S-oxide => L-Methionine. L-Methionine + Thioredoxin disulfide + H2O <=> L-Methionine S-oxide + Thioredoxin (R02025, EC 1.8.4.14). Catalysed by L-methionine (R)-S-oxide reductase: BEI_2031.
- (S)-3-Sulfolactate <=> 3-Sulfopyruvate. (S)-3-Sulfolactate + NAD+ <=> 3-Sulfopyruvate + NADH + H+ (R05693, EC 1.1.1.310). Catalysed by (S)-sulfolactate dehydrogenase: slcC (BEI_0838).
- (2R)-3-Sulfolactate <=> 3-Sulfopyruvate. (2R)-3-Sulfolactate + NAD+ <=> 3-Sulfopyruvate + NADH + H+ (R07136, EC 1.1.1.37). Catalysed by malate dehydrogenase: mdh (BEI_2830).
- (2R)-3-Sulfolactate <=> 3-Sulfopyruvate. (2R)-3-Sulfolactate + NADP+ <=> 3-Sulfopyruvate + NADPH + H+ (R07137, EC 1.1.1.338). Catalysed by (2R)-3-sulfolactate dehydrogenase (NADP+): comC (BEI_0839).
- (2R)-3-Sulfolactate => HSO3- + Pyruvate. (2R)-3-Sulfolactate <=> Pyruvate + HSO3- (R07633, EC 4.4.1.24). Catalysed by (2R)-sulfolactate sulfo-lyase subunit alpha: suyA (BEI_0833); (2R)-sulfolactate sulfo-lyase subunit beta: suyB (BEI_0834).

[Modules complete in this genome]
- Cysteine biosynthesis, serine => cysteine (M00021)
